Nutrient uptake > metal homeostasis > iron > chelation-based strategy uptake > phytosiderophore biosynthesis > nicotianamine amino transferase
Sorghum bicolor, MapMan bin assignment (PLAZA 5.0)

Identifier: 25.4.2.2.1.2
Parent bin: Nutrient uptake > metal homeostasis > iron > chelation-based strategy uptake > phytosiderophore biosynthesis

Genes assigned to this bin (2):
- LOC110433086 (nicotianamine aminotransferase A-like)
- LOC8081150 (nicotianamine aminotransferase A)
